7-cyano-7-deazaguanine biosynthesis in Pontixanthobacter aestiaquae

Class: Purine metabolism. Proteins placed by automatic annotation (unreviewed entries).

Member: 7-carboxy-7-deazaguanine synthase (EC 4.3.99.3). Genes: queE (GRI35_05885, A0A844Z7L9)
  6-carboxy-5,6,7,8-tetrahydropterin + H(+) = 7-carboxy-7-carbaguanine + NH4(+) [RHEA:27974]
Member: 7-cyano-7-deazaguanine synthase (EC 6.3.4.20). Genes: queC (GRI35_01010, A0A844YZQ0)
  7-carboxy-7-carbaguanine + NH4(+) + 2 ATP = 7-cyano-7-carbaguanine + 2 AMP + 2 diphosphate + 2 H(+) [RHEA:27982]
